One subsystem of Path2Models BMID000000140508, a genome-scale metabolic model of Methylobacterium extorquens (strain ATCC 14718 / DSM 1338 / AM1): 39 reactions and 84 genes.
The model assigns no subsystems; reactions are grouped by the KEGG pathway of their KEGG reaction, so a group may be only a fragment of its pathway. Arrows are two-way because the pipeline did not curate directions.

reaction | equation | compartment | EC | gene rule | PMID
ATP:L-aspartate 4-phosphotransferase | ATP + L-aspartate(1-) <=> 4-phosphonato-L-aspartic acid(2-) + ADP | intracellular | 2.7.2.4 | Mex_1p0732 or MetaCyc_GBY6_713_MONOMER | -
L-Aspartate-4-semialdehyde:NADP+ oxidoreductase (phosphorylating) | H(+) + 4-phosphonato-L-aspartic acid(2-) + NADPH <=> L-aspartate 4-semialdehyde + NADP(+) + phosphate | intracellular | 1.2.1.11 | Mex_1p2896 or MetaCyc_GBY6_2743_MONOMER | -
L-Homoserine:NAD+ oxidoreductase | H(+) + NADH(2-) + L-aspartate 4-semialdehyde <=> L-homoserine zwitterion + NAD(+) | intracellular | 1.1.1.3 | Mex_1p1941 | -
ATP:L-homoserine O-phosphotransferase | H(+) + O-phosphonato-L-homoserine(2-) + ADP <=> ATP + L-homoserine zwitterion | intracellular | 2.7.1.39 | Mex_1p2714 or MetaCyc_GBY6_2569_MONOMER | -
L-homoserine:NADP+ oxidoreductase | H(+) + L-aspartate 4-semialdehyde + NADPH <=> L-homoserine zwitterion + NADP(+) | intracellular | 1.1.1.3 | Mex_1p1941 or MetaCyc_GBY6_1837_MONOMER | -
D-Glycerate:NADP+ 2-oxidoreductase | H(+) + 3-hydroxypyruvate + NADPH <=> D-glycerate + NADP(+) | intracellular | 1.1.1.79, 1.1.1.81, 1.1.1.92 | Mex_1p2944 or Mex_1p0336 or Mex_1p1727 or MetaCyc_GBY6_2602_MONOMER | -
ATP:(R)-glycerate 2-phosphotransferase | H(+) + 2-phospho-D-glycerate + ADP <=> D-glycerate + ATP | intracellular | 2.7.1.165, 2.7.1.31 | Mex_1p2748 or MetaCyc_GBY6_2790_MONOMER | -
D-Glycerate:NAD+ 2-oxidoreductase | H(+) + NADH(2-) + 3-hydroxypyruvate <=> D-glycerate + NAD(+) | intracellular | 1.1.1.26, 1.1.1.29, 1.1.1.79, 1.1.1.81 | Mex_1p1727 or Mex_1p2944 or Mex_1p0336 or MetaCyc_GBY6_1651_MONOMER | -
ATP:(R)-glycerate 3-phosphotransferase | H(+) + 3-phospho-D-glycerate + ADP <=> D-glycerate + ATP | intracellular | 2.7.1.31 | MetaCyc_GBY6_2790_MONOMER | -
3-Phospho-D-glycerate:NAD+ 2-oxidoreductase | H(+) + NADH(2-) + 3-phospho-hydroxypyruvate <=> 3-phospho-D-glycerate + NAD(+) | intracellular | 1.1.1.95 | Mex_1p0105 or Mex_1p0486 or MetaCyc_GBY6_101_MONOMER or MetaCyc_GBY6_469_MONOMER | -
2-Phospho-D-glycerate 2,3-phosphomutase | 3-phospho-D-glycerate <=> 2-phospho-D-glycerate | intracellular | 5.4.2.1, 5.4.2.4 | Mex_1p1116 or Mex_1p2472 or Mex_1p4686 or MetaCyc_GBY6_4804_MONOMER or MetaCyc_GBY6_1053_MONOMER or MetaCyc_GBY6_1159_MONOMER or MetaCyc_GBY6_1160_MONOMER or MetaCyc_GBY6_2338_MONOMER or MetaCyc_GBY6_4429_MONOMER | -
dihydrolipoylprotein:NAD+ oxidoreductase | H(+) + NADH(2-) + lipoylprotein <=> dihydrolipoylprotein + NAD(+) | intracellular | 1.8.1.4 | Mex_1p1542 or Mex_1p2990 or Mex_1p4470 | -
S-aminomethyldihydrolipoylprotein:(6S)-tetrahydrofolate aminomethyltransferase (ammonia-forming) | NH4(+) + dihydrolipoylprotein + (6R)-5,10-methylenetetrahydrofolate <=> (6S)-5,6,7,8-tetrahydrofolate + S(8)-aminomethyldihydrolipoylprotein | intracellular | 2.1.2.10 | Mex_1p0622 or Mex_1p3384 | -
glycine:lipoylprotein oxidoreductase (decarboxylating and acceptor-aminomethylating) | CO(2) + S(8)-aminomethyldihydrolipoylprotein <=> glycine + lipoylprotein | intracellular | 1.4.4.2 | Mex_1p0620 | -
L-Serine:glyoxylate aminotransferase | L-serine + glyoxylate <=> glycine + 3-hydroxypyruvate | intracellular | 2.6.1.45 | Mex_1p1726 or Mex_1p4592 or Mex_1p3384 or MetaCyc_GBY6_1650_MONOMER or MetaCyc_GBY6_4335_MONOMER | -
L-Allothreonine acetaldehyde-lyase | glycine + acetaldehyde <=> L-allothreonine zwitterion | intracellular | 4.1.2.48, 4.1.2.49, 4.1.2.5 | Mex_1p3334 or Mex_1p5100 | -
sarcosine:oxygen oxidoreductase (demethylating) | H2O + sarcosine + dioxygen <=> hydrogen peroxide + glycine + formaldehyde | intracellular | 1.5.3.1 | Mex_1p1545 or Mex_1p1546 or Mex_1p1547 or Mex_1p1548 or Mex_1p4108 or Mex_1p4109 or Mex_1p4110 or Mex_1p4111 or MetaCyc_GBY6_3872_MONOMER or MetaCyc_GBY6_1485_MONOMER or MetaCyc_GBY6_1487_MONOMER or MetaCyc_GBY6_1488_MONOMER or MetaCyc_GBY6_3869_MONOMER or MetaCyc_GBY6_3870_MONOMER or MetaCyc_GBY6_3871_MONOMER | -
sarcosine:electron-transfer flavoprotein oxidoreductase (demethylating) | H2O + Electron-transferring flavoprotein + sarcosine <=> a reduced electron-transfer flavoprotein + glycine + formaldehyde | intracellular | 1.5.8.3 | Mex_1p1545 or Mex_1p1546 or Mex_1p1547 or Mex_1p1548 or Mex_1p4108 or Mex_1p4109 or Mex_1p4110 or Mex_1p4111 | -
5,10-Methylenetetrahydrofolate:glycine hydroxymethyltransferase | (6R)-5,10-methylenetetrahydrofolate + H2O + glycine <=> L-serine + (6S)-5,6,7,8-tetrahydrofolate | intracellular | 2.1.2.1 | Mex_1p3384 or Mex_1p0622 or MetaCyc_GBY6_3220_MONOMER | -
L-Serine:pyruvate aminotransferase | pyruvate + L-serine <=> L-alanine zwitterion + 3-hydroxypyruvate | intracellular | 2.6.1.51 | Mex_1p1726 or Mex_1p4592 | -
O-phospho-L-serine phosphohydrolase | H2O + O-phospho-L-serine <=> L-serine + phosphate | intracellular | 3.1.3.2, 3.1.3.26, 3.1.3.3, 3.1.3.8 | Mex_1p2848 or MetaCyc_GBY6_2695_MONOMER | -
L-serine ammonia-lyase | NH4(+) + pyruvate <=> L-serine | intracellular | 4.2.1.13, 4.3.1.15, 4.3.1.17, 4.3.1.19 | Mex_1p4112 or Mex_1p3241 or MetaCyc_GBY6_3873_MONOMER | -
CDP-diacylglycerol:L-serine 3-phosphatidyltransferase | H(+) + CMP + 3-sn-phosphatidyl-L-serine <=> a CDP-diacylglycerol + L-serine | intracellular | 2.7.8.8 | Mex_1p5192 or MetaCyc_GBY6_4920_MONOMER | -
L-serine hydro-lyase [adding 1-C-(indol-3-yl)glycerol 3-phosphate; L-tryptophan and glyceraldehyde-3-phosphate-forming] | H2O + D-glyceraldehyde 3-phosphate + L-tryptophan zwitterion <=> L-serine + (1S,2R)-1-C-(indol-3-yl)glycerol 3-phosphate(2-) | intracellular | 4.2.1.20 | Mex_1p0049 or Mex_1p4890 or MetaCyc_GBY6_47_MONOMER | -
L-threonine acetaldehyde-lyase (glycine-forming) | glycine + acetaldehyde <=> L-threonine zwitterion | intracellular | 4.1.2.48, 4.1.2.5 | Mex_1p3334 or Mex_1p5100 or MetaCyc_GBY6_3169_MONOMER or MetaCyc_GBY6_4827_MONOMER | -
L-threonine ammonia-lyase (2-oxobutanoate-forming) | NH4(+) + 2-oxobutanoate <=> L-threonine zwitterion | intracellular | 4.3.1.19 | Mex_1p3241 or MetaCyc_GBY6_3080_MONOMER | -
O-phospho-L-homoserine phosphate-lyase (adding water;L-threonine-forming) | O-phosphonato-L-homoserine(2-) + H2O <=> L-threonine zwitterion + phosphate | intracellular | 4.2.3.1, 4.2.99.2 | Mex_1p3465 or MetaCyc_GBY6_3301_MONOMER | -
L-threonine:NAD+ oxidoreductase | 2 H(+) + NADH(2-) + L-2-amino-3-oxobutanoate <=> L-threonine zwitterion + NAD(+) | intracellular | 1.1.1.103 | MetaCyc_GBY6_1124_MONOMER | -
Acetyl-CoA:glycine C-acetyltransferase | H(+) + CoA + L-2-amino-3-oxobutanoate <=> acetyl-CoA(4-) + glycine | intracellular | 2.3.1.29, 2.3.1.37 | Mex_1p0374 or MetaCyc_GBY6_355_MONOMER | -
succinyl-CoA:glycine C-succinyltransferase (decarboxylating) | H(+) + glycine + succinyl-CoA(5-) <=> CoA + CO(2) + 5-aminolevulinate | intracellular | 2.3.1.37 | Mex_1p1968 or Mex_1p5261 or Mex_2p1124 | -
Glycine:2-oxoglutarate aminotransferase | 2-oxoglutarate + glycine <=> glyoxylate + L-glutamate | intracellular | 2.6.1.4, 2.6.1.44 | Mex_1p1726 or Mex_1p4592 | -
3-Phosphoserine:2-oxoglutarate aminotransferase | 2-oxoglutarate + O-phospho-L-serine <=> 3-phospho-hydroxypyruvate + L-glutamate | intracellular | 2.6.1.52 | Mex_1p0485 or MetaCyc_GBY6_468_MONOMER | -
Glycine:ferricytochrome-c oxidoreductase (deaminating) | H2O + 2 ferricytochrome c + glycine <=> 2 H(+) + NH4(+) + 2 ferrocytochrome c + glyoxylate | intracellular | 1.4.2.1 | Mex_1p1726 or Mex_1p4592 | -
glycine:oxygen oxidoreductase (deaminating) | H2O + glycine + dioxygen <=> NH4(+) + hydrogen peroxide + glyoxylate | intracellular | 1.4.3.19, 1.4.3.3 | Mex_1p1726 or Mex_1p4592 or MetaCyc_GBY6_413_MONOMER | -
aminoacetone:oxygen oxidoreductase(deaminating) | NH4(+) + hydrogen peroxide + methylglyoxal <=> ammonioacetone + H2O + dioxygen | intracellular | 1.4.3.21, 1.4.3.4 | Mex_1p4817 | -
L-cystathionine cysteine-lyase (deaminating; 2-oxobutanoate-forming) | H2O + L-cystathionine dizwitterion <=> NH4(+) + 2-oxobutanoate + L-cysteine zwitterion | intracellular | 4.4.1.1 | MetaCyc_GBY6_5400_MONOMER | -
L-Arginine:glycine amidinotransferase | L-ornithinium(1+) + guanidinoacetic acid zwitterion <=> glycine + L-argininium(1+) | intracellular | 2.1.4.1 | MetaCyc_GBY6_3498_MONOMER | -
Trimethylaminoacetate:L-homosysteine S-methyltransferase | homocysteine zwitterion + betaine <=> N,N-dimethylglycine zwitterion + L-methionine zwitterion | intracellular | 2.1.1.5 | Mex_1p1494 | -
Creatine amidinohydrolase | H2O + creatine zwitterion <=> urea + sarcosine | intracellular | 3.5.3.3 | - | -

Subsystem: Glycine, serine and threonine metabolism